Pyruvate metabolism - Gordonia abscondita MP11Mi
KEGG pathway gabs00620
Organism: Gordonia abscondita MP11Mi
Genes are placed on KEGG's reference pathway by orthology. The organism may not use every step.
Only part of this genome's gene assignments is listed here.
Class: Metabolism > Carbohydrate metabolism

Reactions:
Enzyme N6-(dihydrolipoyl)lysine <=> Enzyme N6-(lipoyl)lysine. Enzyme N6-(dihydrolipoyl)lysine + NAD+ <=> Enzyme N6-(lipoyl)lysine + NADH + H+ (R07618, EC 1.8.1.4). Catalysed by dihydrolipoyl dehydrogenase: lpdC (MP11Mi_18330).
Phosphoenolpyruvate => Pyruvate. ATP + Pyruvate <=> ADP + Phosphoenolpyruvate (R00200, EC 2.7.1.40). Catalysed by pyruvate kinase: pyk (MP11Mi_29220).
Acetate <=> Acetyl adenylate. ATP + Acetate <=> Diphosphate + Acetyl adenylate (R00316, EC 6.2.1.1). Catalysed by acetyl-CoA synthetase: acsA_2 (MP11Mi_16930), acsA_5 (MP11Mi_30180).
Acetyl adenylate <=> Acetyl-CoA. Acetyl adenylate + CoA <=> AMP + Acetyl-CoA (R00236, EC 6.2.1.1). Catalysed by acetyl-CoA synthetase: acsA_2, acsA_5.
Pyruvate => Oxaloacetate. ATP + Pyruvate + HCO3- <=> ADP + Orthophosphate + Oxaloacetate (R00344, EC 6.4.1.1). Catalysed by pyruvate carboxylase: pycA (MP11Mi_14400).
Acetyl-CoA => Malonyl-CoA. ATP + Acetyl-CoA + HCO3- <=> ADP + Orthophosphate + Malonyl-CoA (R00742, EC 6.4.1.2). Catalysed by acetyl-CoA/propionyl-CoA carboxylase carboxyl transferase subunit: accD6 (MP11Mi_27550).
Acetyl-CoA => alpha-Isopropylmalate. alpha-Isopropylmalate + CoA <=> Acetyl-CoA + 3-Methyl-2-oxobutanoic acid + H2O (R01213, EC 2.3.3.13). Catalysed by 2-isopropylmalate synthase: leuA_1 (MP11Mi_16450).
Phosphoenolpyruvate => Pyruvate. Nucleoside triphosphate + Pyruvate <=> NDP + Phosphoenolpyruvate (R02320, EC 2.7.1.40). Catalysed by pyruvate kinase: pyk.
(S)-Malate <=> Fumarate. (S)-Malate <=> Fumarate + H2O (R01082, EC 4.2.1.2). Catalysed by fumarate hydratase, class II: fumC_1 (MP11Mi_04630), fumC_2 (MP11Mi_13650).
Acetaldehyde <=> Acetyl-CoA. Acetaldehyde + CoA + NAD+ <=> Acetyl-CoA + NADH + H+ (R00228, EC 1.2.1.10). Catalysed by acetaldehyde dehydrogenase: dmpF (MP11Mi_29460).
Ethanol <=> Acetaldehyde. Ethanol + NAD+ <=> Acetaldehyde + NADH + H+ (R00754, EC 1.1.1.1). Catalysed by S-(hydroxymethyl)glutathione dehydrogenase / alcohol dehydrogenase: adhB_3 (MP11Mi_27500).
